Organism: Marchantia polymorpha
Source: MapMan bin assignment (MapMan store resource 538)

Genes assigned to this bin (1):
- mapoly0056s0041

MapMan bin: Cell division > cytokinesis > preprophase microtubule organization > TON1-TRM-PP2A (TTP) preprophase band formation complex > PP2A-phosphatase subcomplex > catalytic component
Identifier: 13.4.1.2.3.1
Parent bin: Cell division > cytokinesis > preprophase microtubule organization > TON1-TRM-PP2A (TTP) preprophase band formation complex > PP2A-phosphatase subcomplex
